7,8-dihydroneopterin triphosphate biosynthesis in Cylicostephanus goldi

Class: Cofactor biosynthesis. Proteins placed by automatic annotation (unreviewed entries).

Sub-pathway: 7,8-dihydroneopterin triphosphate from GTP
Step 1 of 1: GTP cyclohydrolase I (EC 3.5.4.16). Genes: CGOC_LOCUS4476 (A0A3P6RS32)
  GTP + H2O = 7,8-dihydroneopterin 3'-triphosphate + formate + H(+) [RHEA:17473]
